Thiamine diphosphate biosynthesis in Thermoleptolyngbya sichuanensis A183

Class: Cofactor biosynthesis. Proteins placed by automatic annotation (unreviewed entries).

Sub-pathway: thiamine phosphate from 4-amino-2-methyl-5-diphosphomethylpyrimidine and 4-methyl-5-(2-phosphoethyl)-thiazole
Step 1 of 1: thiamine phosphate synthase (EC 2.5.1.3). Genes: thiE (HPC62_19275, A0A6M8BGM2)
  4-methyl-5-(2-phosphooxyethyl)-thiazole + 4-amino-2-methyl-5-(diphosphooxymethyl)pyrimidine + H(+) = thiamine phosphate + diphosphate [RHEA:22328]
  2-(2-carboxy-4-methylthiazol-5-yl)ethyl phosphate + 4-amino-2-methyl-5-(diphosphooxymethyl)pyrimidine + 2 H(+) = thiamine phosphate + CO2 + diphosphate [RHEA:47848]
  2-[(2R,5Z)-2-carboxy-4-methylthiazol-5(2H)-ylidene]ethyl phosphate + 4-amino-2-methyl-5-(diphosphooxymethyl)pyrimidine + 2 H(+) = thiamine phosphate + CO2 + diphosphate [RHEA:47844]

Sub-pathway: thiamine diphosphate from thiamine phosphate
Step 1 of 1: thiamine-phosphate kinase (EC 2.7.4.16). Genes: thiL (HPC62_20985, A0A6M8BCC1)
  thiamine phosphate + ATP = thiamine diphosphate + ADP [RHEA:15913]

Not placed at a step:
Member: phosphomethylpyrimidine synthase (EC 4.1.99.17). Genes: thiC (HPC62_09810, A0A6M8BJ08)
  5-amino-1-(5-phospho-beta-D-ribosyl)imidazole + S-adenosyl-L-methionine = 4-amino-2-methyl-5-(phosphooxymethyl)pyrimidine + CO + 5'-deoxyadenosine + formate + L-methionine + 3 H(+) [RHEA:24840]
Member: thiazole synthase (EC 2.8.1.10); glycine oxidase (EC 1.4.3.19). Genes: thiO (HPC62_13470, A0A6M8BDY5)
  [ThiS sulfur-carrier protein]-C-terminal-Gly-aminoethanethioate + 2-iminoacetate + 1-deoxy-D-xylulose 5-phosphate = [ThiS sulfur-carrier protein]-C-terminal Gly-Gly + 2-[(2R,5Z)-2-carboxy-4-methylthiazol-5(2H)-ylidene]ethyl phosphate + 2 H2O + H(+) [RHEA:26297]
  glycine + O2 + H2O = glyoxylate + H2O2 + NH4(+) [RHEA:11532]
